Organism: Setaria viridis
Source: PlantRegMap
Method: promoter motif matches that lie in conserved elements or pass the FunTFBS conservation filter

Targets with a functional binding site (FunTFBS) (116):
Sevir.1G009800, Sevir.1G096200, Sevir.1G101500, Sevir.1G105700, Sevir.1G193800, Sevir.1G203400, Sevir.1G203500, Sevir.1G241000, Sevir.1G273500, Sevir.1G294600, Sevir.1G303400, Sevir.1G316800, Sevir.1G330700, Sevir.1G353200, Sevir.1G359200, Sevir.1G384600, Sevir.2G017900, Sevir.2G028300, Sevir.2G057000, Sevir.2G103300, Sevir.2G137400, Sevir.2G138600, Sevir.2G170800, Sevir.2G191400, Sevir.2G294000,
Sevir.2G325000, Sevir.2G327600, Sevir.2G345600, Sevir.2G374800, Sevir.2G382200, Sevir.2G400100, Sevir.2G401300, Sevir.2G423000, Sevir.3G016800, Sevir.3G054500, Sevir.3G088100, Sevir.3G129500, Sevir.3G134800, Sevir.3G205800, Sevir.3G224900, Sevir.3G242900, Sevir.3G261300, Sevir.3G293100, Sevir.3G353700, Sevir.3G401000, Sevir.3G414600, Sevir.4G022500, Sevir.4G058300, Sevir.4G068700, Sevir.4G213200,
Sevir.4G219300, Sevir.4G242700, Sevir.4G249900, Sevir.4G251200, Sevir.4G261300, Sevir.4G273000, Sevir.4G284900, Sevir.5G137400, Sevir.5G143400, Sevir.5G190900, Sevir.5G216100, Sevir.5G260400, Sevir.5G276300, Sevir.5G279600, Sevir.5G351100, Sevir.6G025800, Sevir.6G032500, Sevir.6G044400, Sevir.6G059700, Sevir.6G121000, Sevir.6G152300, Sevir.6G174600, Sevir.7G023600, Sevir.7G085800, Sevir.7G086700,
Sevir.7G217200, Sevir.7G246100, Sevir.7G261700, Sevir.8G020700, Sevir.8G035700, Sevir.8G134000, Sevir.8G140900, Sevir.8G211500, Sevir.8G234100, Sevir.8G242900, Sevir.9G006300, Sevir.9G040200, Sevir.9G099200, Sevir.9G128600, Sevir.9G134800, Sevir.9G153100, Sevir.9G187000, Sevir.9G195100, Sevir.9G196300, Sevir.9G196500, Sevir.9G256600, Sevir.9G262000, Sevir.9G267400, Sevir.9G284400, Sevir.9G295300,
Sevir.9G321100, Sevir.9G323300, Sevir.9G327800, Sevir.9G359500, Sevir.9G406500, Sevir.9G431900, Sevir.9G441900, Sevir.9G447700, Sevir.9G467600, Sevir.9G467700, Sevir.9G500100, Sevir.9G521300, Sevir.9G525600, Sevir.9G544900, Sevir.9G548100, Sevir.9G550900

Targets with a motif in a conserved element (763):
Sevir.5G027900, Sevir.3G245100, Sevir.1G380700, Sevir.2G243200, Sevir.1G214400, Sevir.7G159300, Sevir.5G166900, Sevir.9G424400, Sevir.2G073000, Sevir.1G370700, Sevir.7G076500, Sevir.1G002100, Sevir.9G546100, Sevir.7G330000, Sevir.7G137600, Sevir.5G247500, Sevir.4G091700, Sevir.6G084200, Sevir.3G209500, Sevir.2G341000, Sevir.2G071000, Sevir.1G162300, Sevir.2G098000, Sevir.1G136400, Sevir.7G112700,
Sevir.7G052700, Sevir.7G230600, Sevir.5G407600, Sevir.2G408000, Sevir.3G189700, Sevir.1G380600, Sevir.5G163800, Sevir.1G333600, Sevir.9G015200, Sevir.9G561700, Sevir.7G320600, Sevir.9G127100, Sevir.9G334900, Sevir.9G449100, Sevir.2G147200, Sevir.4G210700, Sevir.7G012400, Sevir.7G094000, Sevir.9G440900, Sevir.9G007500, Sevir.9G202400, Sevir.7G275900, Sevir.7G142800, Sevir.8G248000, Sevir.9G040100,
Sevir.4G019000, Sevir.3G377700, Sevir.1G385600, Sevir.9G176800, Sevir.2G231600, Sevir.6G249100, Sevir.9G225300, Sevir.7G321600, Sevir.3G299700, Sevir.9G089800, Sevir.4G043000, Sevir.8G173600, Sevir.5G040500, Sevir.9G089300, Sevir.5G296700, Sevir.3G319300, Sevir.1G066900, Sevir.1G338600, Sevir.1G038800, Sevir.1G000300, Sevir.1G369500, Sevir.2G187000, Sevir.8G068100, Sevir.6G028900, Sevir.9G399500,
Sevir.3G127200, Sevir.1G242300, Sevir.5G005500, Sevir.2G314400, Sevir.1G030100, Sevir.1G374400, Sevir.5G091500, Sevir.9G206600, Sevir.9G005300, Sevir.1G217700, Sevir.8G061600, Sevir.9G301800, Sevir.6G093900, Sevir.4G136200, Sevir.8G045300, Sevir.7G316800, Sevir.1G067000, Sevir.9G138700, Sevir.1G329200, Sevir.9G467200, Sevir.5G037800, Sevir.5G113000, Sevir.5G044700, Sevir.8G094700, Sevir.3G019600,
Sevir.1G058100, Sevir.9G044800, Sevir.5G361300, Sevir.1G250100, Sevir.3G157100, Sevir.5G064700, Sevir.5G119200, Sevir.3G018000, Sevir.9G396000, Sevir.2G329900, Sevir.1G256200, Sevir.7G294100, Sevir.9G214000, Sevir.1G253000, Sevir.3G109000, Sevir.5G195500, Sevir.6G197200, Sevir.3G032400, Sevir.7G109800, Sevir.6G143400, Sevir.4G050800, Sevir.3G291200, Sevir.4G061300, Sevir.3G378700, Sevir.3G241100,
Sevir.9G006400, Sevir.5G336100, Sevir.2G389400, Sevir.9G254500, Sevir.1G100700, Sevir.5G389900, Sevir.5G165500, Sevir.5G056500, Sevir.9G583600, Sevir.5G249900, Sevir.1G099400, Sevir.6G185800, Sevir.4G018000, Sevir.2G237100, Sevir.9G420800, Sevir.2G400000, Sevir.3G358800, Sevir.3G088800, Sevir.9G547600, Sevir.9G009200, Sevir.9G049200, Sevir.5G176900, Sevir.5G454000, Sevir.3G323200, Sevir.9G442100,
Sevir.9G045900, Sevir.5G057300, Sevir.5G130400, Sevir.7G232900, Sevir.4G226500, Sevir.7G215600, Sevir.2G116900, Sevir.3G115500, Sevir.3G075600, Sevir.5G221100, Sevir.2G135300, Sevir.4G037100, Sevir.7G339800, Sevir.4G218600, Sevir.3G067400, Sevir.2G363600, Sevir.7G270300, Sevir.1G187600, Sevir.2G041600, Sevir.7G255400, Sevir.5G067000, Sevir.9G222400, Sevir.1G350300, Sevir.2G377700, Sevir.7G325300,
Sevir.8G169100, Sevir.2G129200, Sevir.2G305800, Sevir.5G248300, Sevir.2G139600, Sevir.5G340300, Sevir.2G144500, Sevir.5G353900, Sevir.9G534400, Sevir.9G455400, Sevir.1G376400, Sevir.8G143000, Sevir.9G019000, Sevir.3G398100, Sevir.2G314500, Sevir.7G283900, Sevir.4G055400, Sevir.3G167400, Sevir.5G350500, Sevir.5G475900, Sevir.9G067600, Sevir.1G015700, Sevir.7G314500, Sevir.5G266900, Sevir.1G268200,
Sevir.7G278500, Sevir.4G226400, Sevir.9G080500, Sevir.7G284300, Sevir.8G183800, Sevir.1G320200, Sevir.9G441000, Sevir.5G369600, Sevir.3G244500, Sevir.5G139700, Sevir.9G120300, Sevir.7G124400, Sevir.5G222600, Sevir.2G258500, Sevir.4G048600, Sevir.7G333000, Sevir.3G091800, Sevir.3G082600, Sevir.9G554200, Sevir.4G001100, Sevir.5G279400, Sevir.5G219300, Sevir.1G051100, Sevir.8G132700, Sevir.9G154500,
Sevir.9G098700, Sevir.2G259000, Sevir.9G051300, Sevir.5G285500, Sevir.9G311800, Sevir.2G317300, Sevir.9G073100, Sevir.7G152000, Sevir.5G276400, Sevir.4G164300, Sevir.9G544100, Sevir.2G430000, Sevir.8G038700, Sevir.3G124800, Sevir.5G322400, Sevir.5G130000, Sevir.7G112200, Sevir.8G054600, Sevir.1G192900, Sevir.1G360500, Sevir.5G340900, Sevir.6G185300, Sevir.5G143000, Sevir.9G133000, Sevir.2G008000,
Sevir.7G228200, Sevir.3G366500, Sevir.9G400400, Sevir.4G171300, Sevir.5G407100, Sevir.4G013700, Sevir.1G195700, Sevir.5G024800, Sevir.5G135000, Sevir.7G151900, Sevir.9G339700, Sevir.1G269500, Sevir.1G117700, Sevir.9G060100, Sevir.9G289600, Sevir.8G189800, Sevir.8G139100, Sevir.1G213000, Sevir.5G240100, Sevir.2G223700, Sevir.2G392500, Sevir.2G233300, Sevir.9G071400, Sevir.4G038700, Sevir.4G156700,
Sevir.2G394800, Sevir.9G213900, Sevir.1G125000, Sevir.5G039100, Sevir.5G334900, Sevir.5G317700, Sevir.5G024400, Sevir.3G240700, Sevir.3G095300, Sevir.5G255300, Sevir.1G209900, Sevir.2G369100, Sevir.2G347100, Sevir.1G287600, Sevir.9G356400, Sevir.7G313800, Sevir.5G034300, Sevir.3G390200, Sevir.1G119800, Sevir.7G194600, Sevir.5G264200, Sevir.J001400, Sevir.8G033200, Sevir.1G263900, Sevir.3G336000,
Sevir.6G259500, Sevir.3G392100, Sevir.8G016900, Sevir.9G203500, Sevir.9G497100, Sevir.9G124500, Sevir.9G321800, Sevir.9G578500, Sevir.3G146700, Sevir.9G212700, Sevir.3G036800, Sevir.2G072400, Sevir.6G033400, Sevir.4G234700, Sevir.1G293400, Sevir.4G270500, Sevir.2G392600, Sevir.9G214500, Sevir.5G351300, Sevir.4G038600, Sevir.9G067800, Sevir.9G336100, Sevir.9G547200, Sevir.9G429700, Sevir.5G197600,
Sevir.5G473500, Sevir.1G046900, Sevir.1G188400, Sevir.9G271500, Sevir.1G362800, Sevir.9G337800, Sevir.5G341400, Sevir.4G037200, Sevir.7G234000, Sevir.7G124300, Sevir.7G293700, Sevir.7G142600, Sevir.2G302200, Sevir.9G132800, Sevir.7G260000, Sevir.7G107700, Sevir.2G349200, Sevir.1G043500, Sevir.8G143400, Sevir.8G197900, Sevir.2G302100, Sevir.9G335000, Sevir.7G226700, Sevir.3G265500, Sevir.9G059000,
Sevir.7G233900, Sevir.1G101000, Sevir.9G359800, Sevir.6G185700, Sevir.9G388600, Sevir.2G059700, Sevir.2G303300, Sevir.3G157200, Sevir.6G022900, Sevir.1G242900, Sevir.9G419000, Sevir.9G470600, Sevir.3G059800, Sevir.1G030900, Sevir.6G002300, Sevir.5G396100, Sevir.3G072700, Sevir.7G217600, Sevir.7G038000, Sevir.6G146200, Sevir.9G442200, Sevir.3G335500, Sevir.4G232700, Sevir.5G063100, Sevir.7G231300,
Sevir.5G017500, Sevir.2G356500, Sevir.2G212300, Sevir.1G369600, Sevir.4G213400, Sevir.2G113700, Sevir.1G272200, Sevir.2G117300, Sevir.5G300300, Sevir.3G360200, Sevir.8G175400, Sevir.5G116800, Sevir.6G162800, Sevir.9G088600, Sevir.8G198000, Sevir.1G105400, Sevir.3G087100, Sevir.7G094600, Sevir.1G227900, Sevir.1G048800, Sevir.2G358400, Sevir.1G361700, Sevir.4G139000, Sevir.5G286900, Sevir.9G542000,
Sevir.4G161700, Sevir.6G057400, Sevir.5G137500, Sevir.1G200800, Sevir.5G211200, Sevir.9G101000, Sevir.3G351200, Sevir.3G201700, Sevir.2G050200, Sevir.2G188800, Sevir.6G035300, Sevir.9G505200, Sevir.2G087100, Sevir.9G049600, Sevir.1G287500, Sevir.9G179600, Sevir.2G281100, Sevir.1G090500, Sevir.9G090300, Sevir.9G530500, Sevir.8G083200, Sevir.3G421900, Sevir.9G387200, Sevir.7G231800, Sevir.3G172600,
Sevir.3G199700, Sevir.3G306900, Sevir.9G202100, Sevir.5G454200, Sevir.9G576200, Sevir.8G192300, Sevir.6G260100, Sevir.7G318200, Sevir.3G271900, Sevir.3G168000, Sevir.2G015300, Sevir.1G228000, Sevir.2G318500, Sevir.5G435000, Sevir.1G321500, Sevir.7G164400, Sevir.9G257100, Sevir.2G250100, Sevir.9G531800, Sevir.9G258700, Sevir.1G262000, Sevir.1G086200, Sevir.6G061800, Sevir.7G090400, Sevir.2G305200,
Sevir.8G024200, Sevir.5G127800, Sevir.6G112000, Sevir.3G152700, Sevir.4G064500, Sevir.6G084100, Sevir.4G150400, Sevir.9G291200, Sevir.4G118000, Sevir.5G142400, Sevir.3G389600, Sevir.8G243000, Sevir.5G140200, Sevir.5G399700, Sevir.4G148600, Sevir.8G051300, Sevir.3G296500, Sevir.9G367300, Sevir.7G265600, Sevir.9G012700, Sevir.1G125400, Sevir.1G376500, Sevir.2G125700, Sevir.6G171000, Sevir.5G386900,
Sevir.1G245300, Sevir.7G255800, Sevir.1G015600, Sevir.2G239000, Sevir.1G370900, Sevir.9G511100, Sevir.3G269600, Sevir.3G040400, Sevir.9G262300, Sevir.3G040500, Sevir.7G323300, Sevir.3G374200, Sevir.6G220000, Sevir.9G494000, Sevir.9G042300, Sevir.6G023400, Sevir.9G032000, Sevir.5G074700, Sevir.2G288200, Sevir.1G294300, Sevir.9G201600, Sevir.8G034000, Sevir.2G351900, Sevir.1G079800, Sevir.5G126800,
Sevir.1G356800, Sevir.2G238000, Sevir.5G383100, Sevir.3G400100, Sevir.4G091800, Sevir.9G387100, Sevir.1G320700, Sevir.9G095500, Sevir.5G236600, Sevir.9G189300, Sevir.7G339700, Sevir.9G089700, Sevir.1G088400, Sevir.3G373600, Sevir.3G327800, Sevir.2G243100, Sevir.6G194000, Sevir.7G125500, Sevir.2G236600, Sevir.9G163500, Sevir.3G230800, Sevir.5G356800, Sevir.1G364100, Sevir.9G205900, Sevir.5G091600,
Sevir.5G337400, Sevir.1G348100, Sevir.9G111200, Sevir.4G019100, Sevir.1G088800, Sevir.1G104100, Sevir.1G376800, Sevir.9G014400, Sevir.9G470800, Sevir.3G116100, Sevir.1G207700, Sevir.1G244500, Sevir.9G435700, Sevir.3G387800, Sevir.2G045100, Sevir.1G276700, Sevir.2G418100, Sevir.8G067100, Sevir.3G021500, Sevir.3G155900, Sevir.4G144800, Sevir.3G358900, Sevir.3G152800, Sevir.6G002200, Sevir.1G172400,
Sevir.9G061700, Sevir.5G429500, Sevir.9G006800, Sevir.7G169600, Sevir.1G290300, Sevir.3G082500, Sevir.2G443400, Sevir.2G393000, Sevir.6G081100, Sevir.9G142200, Sevir.7G124200, Sevir.6G036800, Sevir.7G070500, Sevir.1G229600, Sevir.1G169900, Sevir.3G011200, Sevir.1G094500, Sevir.9G385500, Sevir.4G018700, Sevir.8G255100, Sevir.9G449000, Sevir.2G433600, Sevir.6G057500, Sevir.7G323200, Sevir.6G102900,
Sevir.9G300600, Sevir.8G227200, Sevir.9G433700, Sevir.1G364000, Sevir.2G094900, Sevir.8G131400, Sevir.5G354500, Sevir.9G399400, Sevir.9G176900, Sevir.4G018600, Sevir.9G469400, Sevir.8G011000, Sevir.1G088300, Sevir.9G532000, Sevir.5G219400, Sevir.9G518000, Sevir.7G334200, Sevir.9G179500, Sevir.3G322300, Sevir.9G444500, Sevir.8G258500, Sevir.1G175900, Sevir.7G188000, Sevir.9G018700, Sevir.3G177700,
Sevir.7G107800, Sevir.2G107000, Sevir.2G136900, Sevir.2G170500, Sevir.9G058600, Sevir.9G129000, Sevir.1G129200, Sevir.5G317300, Sevir.2G405900, Sevir.1G103500, Sevir.2G091100, Sevir.2G258000, Sevir.7G305700, Sevir.1G074100, Sevir.9G123600, Sevir.9G108600, Sevir.5G455400, Sevir.8G113200, Sevir.2G090300, Sevir.5G380700, Sevir.7G126000, Sevir.7G045000, Sevir.2G246000, Sevir.5G136600, Sevir.9G214800,
Sevir.6G199700, Sevir.9G194600, Sevir.1G385500, Sevir.9G521500, Sevir.3G080200, Sevir.5G191100, Sevir.9G571000, Sevir.9G521800, Sevir.1G086100, Sevir.1G370800, Sevir.4G165500, Sevir.3G210000, Sevir.9G081100, Sevir.4G136300, Sevir.5G107800, Sevir.9G141200, Sevir.3G313500, Sevir.7G085700, Sevir.5G228500, Sevir.6G071800, Sevir.1G172300, Sevir.2G094700, Sevir.9G020400, Sevir.1G227800, Sevir.8G025700,
Sevir.4G055800, Sevir.6G064300, Sevir.3G256000, Sevir.9G472400, Sevir.9G233300, Sevir.9G426700, Sevir.4G224900, Sevir.3G359500, Sevir.5G356100, Sevir.1G270200, Sevir.5G139900, Sevir.1G008600, Sevir.2G200400, Sevir.1G230500, Sevir.2G384100, Sevir.2G415400, Sevir.9G188100, Sevir.4G108700, Sevir.8G207800, Sevir.7G250200, Sevir.1G009500, Sevir.6G232100, Sevir.4G211000, Sevir.2G442100, Sevir.8G107800,
Sevir.3G333500, Sevir.5G429200, Sevir.9G035700, Sevir.8G263000, Sevir.4G255400, Sevir.6G162700, Sevir.2G374700, Sevir.9G049500, Sevir.5G270900, Sevir.4G094100, Sevir.9G320200, Sevir.9G089500, Sevir.4G026600, Sevir.5G108400, Sevir.5G418500, Sevir.3G419800, Sevir.3G316400, Sevir.6G060400, Sevir.9G413000, Sevir.7G137700, Sevir.3G263600, Sevir.9G092100, Sevir.9G407000, Sevir.5G132500, Sevir.6G026300,
Sevir.5G189000, Sevir.1G278400, Sevir.3G419300, Sevir.3G285000, Sevir.5G472900, Sevir.6G231300, Sevir.1G051800, Sevir.3G371100, Sevir.9G076800, Sevir.9G263800, Sevir.8G178000, Sevir.9G182500, Sevir.2G295100, Sevir.2G423300, Sevir.9G108700, Sevir.9G402800, Sevir.2G100000, Sevir.3G075700, Sevir.9G152400, Sevir.5G278600, Sevir.1G323700, Sevir.5G093600, Sevir.3G361300, Sevir.7G158200, Sevir.9G547300,
Sevir.5G392600, Sevir.3G192400, Sevir.1G365900, Sevir.8G180200, Sevir.4G289300, Sevir.5G446800, Sevir.9G015300, Sevir.2G218900, Sevir.1G079700, Sevir.5G371000, Sevir.9G388500, Sevir.3G201800, Sevir.1G320100, Sevir.7G238100, Sevir.1G218100, Sevir.9G139500, Sevir.2G433700, Sevir.1G130800, Sevir.5G032500, Sevir.2G372400, Sevir.1G116000, Sevir.3G374100, Sevir.1G115800, Sevir.5G026800, Sevir.2G292100,
Sevir.7G033500, Sevir.9G007600, Sevir.9G411700, Sevir.9G219600, Sevir.5G094800, Sevir.2G073700, Sevir.3G071900, Sevir.6G190900, Sevir.1G109300, Sevir.4G156600, Sevir.9G152000, Sevir.2G003100, Sevir.3G199000

Regulon: Sevir.2G143700 targets
